# RNA processing > pre-mRNA splicing > U12-type-intron-specific minor spliceosome > U11 small nuclear ribonucleoprotein particle (snRNP)

Organism: Amborella trichopoda
Source: MapMan bin assignment (PLAZA 5.0)

RNA processing > pre-mRNA splicing > U12-type-intron-specific minor spliceosome > U11 small nuclear ribonucleoprotein particle (snRNP) > protein factor (U11-35K) (1):
- ATR0174G040

RNA processing > pre-mRNA splicing > U12-type-intron-specific minor spliceosome > U11 small nuclear ribonucleoprotein particle (snRNP) > protein factor (U11-48K) (1):
ATR0618G015

RNA processing > pre-mRNA splicing > U12-type-intron-specific minor spliceosome > U11 small nuclear ribonucleoprotein particle (snRNP) > protein factor (U11-59K) (1):
ATR0626G352

Identifier: 16.2.4.1
Parent bin: RNA processing > pre-mRNA splicing > U12-type-intron-specific minor spliceosome
Child terms with annotated genes: RNA processing > pre-mRNA splicing > U12-type-intron-specific minor spliceosome > U11 small nuclear ribonucleoprotein particle (snRNP) > protein factor (U11-35K) (1); RNA processing > pre-mRNA splicing > U12-type-intron-specific minor spliceosome > U11 small nuclear ribonucleoprotein particle (snRNP) > protein factor (U11-48K) (1); RNA processing > pre-mRNA splicing > U12-type-intron-specific minor spliceosome > U11 small nuclear ribonucleoprotein particle (snRNP) > protein factor (U11-59K) (1)
